Clusters of the STRING functional association network
Organism: Salinispora tropica CNB-440

Mixed, incl. Membrane transport protein, and CoA-transferase family III: ABP53144.1, ABP53145.1, ABP54573.1, ABP54574.1, ABP54575.1
Mixed, incl. RNA polymerase sigma-70 like, and Peptidase M50B-like: ABP52560.1, ABP52561.1, ABP52562.1, ABP52564.1, ABP52565.1, ABP52834.1, ABP52835.1, ABP53330.1, ABP53331.1, ABP53332.1, ABP56926.1, ABP56927.1, ABP56928.1, ABP56929.1, ABP56930.1, ABP56931.1, ABP56998.1, ABP56999.1, ABP57000.1, ABP57001.1
Mixed, incl. RNA polymerase sigma-70 like, and methylated-DNA-[protein]-cysteine S-methyltransferase activity: ABP52834.1, ABP52835.1, ABP56926.1, ABP56927.1, ABP56928.1, ABP56929.1, ABP56930.1, ABP56931.1, ABP56998.1, ABP56999.1, ABP57000.1, ABP57001.1
Mixed, incl. Cell projection organization, and RNA polymerase sigma-E factor, actinobacteria: ABP56926.1, ABP56927.1, ABP56928.1, ABP56929.1, ABP56930.1, ABP56931.1
Mixed, incl. RNA polymerase sigma-E factor, actinobacteria: ABP52560.1, ABP52561.1, ABP52562.1, ABP52564.1, ABP52565.1
Mixed, incl. Protein of unknown function DUF664, and Mycothiol metabolic process: ABP52616.1, mshD, ABP53231.1, ABP53232.1, ABP53233.1, greA, ABP53401.1, mca, ABP53403.1, ABP53763.1, ABP53813.1, ABP53814.1, ABP53870.1, ABP53978.1, ABP54083.1, ABP54428.1, ABP54612.1, ABP54613.1, ABP54614.1, uppP, ABP54616.1, ABP54617.1, ABP54618.1, mshC, ABP54643.1, ABP55106.1, ABP55224.1, ABP55947.1, mshB, ABP56394.1, ABP56395.1, ABP56396.1
Mixed, incl. Mycothiol metabolic process, and Protein of unknown function DUF664: ABP52616.1, mshD, greA, ABP53401.1, mca, ABP53403.1, ABP53763.1, ABP53813.1, ABP53814.1, ABP53978.1, ABP54083.1, ABP54428.1, ABP54612.1, ABP54613.1, ABP54614.1, uppP, ABP54616.1, ABP54617.1, ABP54618.1, mshC, ABP54643.1, ABP55106.1, ABP55224.1, ABP55947.1, mshB
Mixed, incl. Mycothiol metabolic process, and Protein of unknown function DUF664: ABP52616.1, mshD, greA, ABP53401.1, mca, ABP53403.1, ABP53763.1, ABP53813.1, ABP53814.1, ABP53978.1, ABP54083.1, ABP54428.1, mshC, ABP54643.1, ABP55106.1, ABP55224.1, ABP55947.1, mshB
Mixed, incl. Mycothiol biosynthetic process, and Protein of unknown function DUF664: ABP52616.1, mshD, ABP53763.1, ABP53978.1, ABP54083.1, ABP54428.1, mshC, ABP54643.1, ABP55106.1, ABP55224.1, ABP55947.1, mshB
Mycothiol biosynthetic process, and Thioredoxin-like superfamily: ABP52616.1, mshD, mshC, ABP54643.1, ABP55947.1, mshB
Mixed, incl. Antibiotic resistance, and F420-dependent oxidoreductase-predicted, Rv3520c: ABP54614.1, uppP, ABP54616.1, ABP54617.1, ABP54618.1
Mixed, incl. Luciferase-like domain, and F420-0 metabolic process: ABP52569.1, ABP52570.1, ABP52912.1, ABP53420.1, ABP53421.1, ABP53423.1, ABP53561.1, ABP53610.1, ABP53618.1, fbiD, ABP53831.1, ABP53969.1, ABP54052.1, ABP54794.1, ABP55043.1, ABP55146.1, ABP55353.1, ABP55354.1, ABP55355.1, ABP55394.1, ABP55501.1, ABP56307.1, ABP56308.1, ABP56309.1, ABP56310.1, ABP56311.1, ABP56312.1, ABP56455.1, ABP56639.1
Mixed, incl. F420-0 metabolic process, and F420H(2)-dependent quinone reductase: ABP52569.1, ABP52570.1, ABP52912.1, ABP53420.1, ABP53421.1, ABP53423.1, ABP53561.1, ABP53610.1, ABP53618.1, fbiD, ABP53831.1, ABP53969.1, ABP54052.1, ABP54794.1, ABP55043.1, ABP55146.1, ABP55501.1, ABP56639.1
Mixed, incl. F420-0 metabolic process, and F420H(2)-dependent quinone reductase: ABP53420.1, ABP53421.1, ABP53423.1, ABP53561.1, ABP53610.1, ABP53618.1, fbiD, ABP53969.1, ABP54052.1, ABP54794.1, ABP55043.1, ABP56639.1
F420-0 metabolic process: ABP53420.1, ABP53421.1, ABP53423.1, ABP53610.1, ABP53618.1, fbiD
DNA replication: dnaA, ABP52488.1, recF, ABP52491.1, gyrB, gyrA, ABP52495.1, ABP52698.1, ABP53005.1, ABP54144.1, ABP54145.1, ABP54261.1, priA, ABP55720.1, dnaG, ABP55898.1, ABP55987.1, ABP56435.1, ABP56452.1, ABP56980.1, ABP56983.1
Mixed, incl. F420-dependent oxidoreductase-predicted, Rv1855c, and Lipoprotein: ABP56307.1, ABP56308.1, ABP56309.1, ABP56310.1, ABP56311.1
DNA replication, and DNA-templated DNA replication: dnaA, ABP52488.1, ABP52698.1, ABP53005.1, ABP54261.1, priA, ABP55720.1, dnaG, ABP55898.1, ABP55987.1, ABP56435.1, ABP56452.1, ABP56980.1, ABP56983.1
Mixed, incl. Haloacid dehalogenase-like hydrolase, and Sodium/calcium exchanger protein: ABP52737.1, ABP52738.1, ABP53418.1, ABP53419.1, ABP53966.1, ABP53967.1, ABP53968.1, ABP55502.1, ABP56642.1, ABP56643.1, ABP56644.1
Mixed, incl. Sodium/calcium exchanger protein, and Acetyltransferase (GNAT) domain: ABP53418.1, ABP53419.1, ABP55502.1, ABP56642.1, ABP56643.1, ABP56644.1
Mixed, incl. Chlorocyclohexane and chlorobenzene degradation, and Glyoxalase-like domain, group 6: ABP52737.1, ABP52738.1, ABP53966.1, ABP53967.1, ABP53968.1
DNA polymerase complex, and Helix-hairpin-helix motif: ABP52488.1, ABP52698.1, ABP54261.1, ABP55898.1, ABP56452.1
Mixed, incl. BetI-type transcriptional repressor, C-terminal, and Epoxide hydrolase: ABP53349.1, ABP53350.1, ABP53537.1, ABP53538.1, ABP53539.1, ABP53540.1, ABP53541.1, ABP53542.1, ABP54192.1, ABP54193.1, ABP54194.1, ABP54195.1, ABP54520.1, ABP54729.1, ABP54730.1, ABP54731.1, ABP54914.1, ABP55155.1, ABP56130.1, ABP56131.1, ABP56211.1, ABP56507.1, ABP56841.1
Mixed, incl. BetI-type transcriptional repressor, C-terminal, and Epoxide hydrolase: ABP53537.1, ABP53538.1, ABP53539.1, ABP53540.1, ABP53541.1, ABP53542.1, ABP54520.1, ABP54729.1, ABP54730.1, ABP54731.1, ABP54914.1, ABP55155.1, ABP56211.1, ABP56841.1
BetI-type transcriptional repressor, C-terminal, and 5-amino-6-(5-phosphoribosylamino)uracil reductase activity: ABP53542.1, ABP54520.1, ABP54729.1, ABP54730.1, ABP54731.1
Mixed, incl. Epoxide hydrolase, and HTH domain: ABP53537.1, ABP53538.1, ABP54914.1, ABP55155.1, ABP56211.1, ABP56841.1
Mixed, incl. Tetracyclin repressor-like, C-terminal domain (WHG), and AAA domain: ABP53349.1, ABP53350.1, ABP54192.1, ABP54193.1, ABP54194.1, ABP54195.1, ABP56507.1
Mixed, incl. Helix_turn_helix, arabinose operon control protein, and Bacterial transcriptional activator domain: ABP52514.1, ABP52577.1, ABP52667.1, ABP52836.1, ABP52837.1, ABP52849.1, ABP52976.1, ABP52977.1, ABP53080.1, ABP53090.1, ABP53141.1, ABP53146.1, ABP53506.1, ABP53522.1, ABP53637.1, ABP54064.1, ABP54065.1, ABP54407.1, ABP54415.1, ABP54510.1, ABP54511.1, ABP54512.1, ABP54513.1, ABP54625.1, ABP54626.1, ABP54627.1, ABP54628.1, ABP54629.1, ABP54630.1, ABP54631.1, ABP54661.1, ABP54662.1, ABP54679.1, ABP54953.1, ABP55315.1, ABP55316.1, ABP55317.1, ABP55777.1, ABP55778.1, ABP55779.1, ABP55780.1, ABP56672.1, ABP56790.1, ABP56791.1, ABP56793.1
Mixed, incl. Bacterial transcriptional activator domain, and Tetracycline repressor TetR, C-terminal: ABP52514.1, ABP52836.1, ABP52837.1, ABP52849.1, ABP52976.1, ABP52977.1, ABP53141.1, ABP53146.1, ABP53637.1, ABP54407.1, ABP54511.1, ABP54512.1, ABP54513.1, ABP54629.1, ABP54953.1, ABP55777.1, ABP55778.1, ABP55779.1, ABP55780.1, ABP56672.1, ABP56790.1, ABP56791.1, ABP56793.1
Bacterial transcriptional activator domain, and Glutathione oxidoreductase activity: ABP52514.1, ABP52836.1, ABP52837.1, ABP52849.1, ABP52976.1, ABP52977.1, ABP53146.1, ABP54629.1, ABP54953.1, ABP56672.1
Bacterial transcriptional activator domain, and Adenylyl cyclase class-3/4/guanylyl cyclase: ABP52514.1, ABP52849.1, ABP53146.1, ABP54629.1, ABP54953.1
Tetracycline repressor TetR, C-terminal, and Organelle membrane: ABP53141.1, ABP53637.1, ABP55777.1, ABP55778.1, ABP55779.1, ABP55780.1, ABP56790.1
Mixed, incl. Helix_turn_helix, arabinose operon control protein, and Glyoxalase/fosfomycin resistance/dioxygenase domain: ABP52577.1, ABP52667.1, ABP53080.1, ABP53090.1, ABP53506.1, ABP53522.1, ABP54064.1, ABP54065.1, ABP54415.1, ABP54510.1, ABP54625.1, ABP54626.1, ABP54627.1, ABP54628.1, ABP54630.1, ABP54631.1, ABP54661.1, ABP54662.1, ABP54679.1, ABP55315.1, ABP55316.1, ABP55317.1
Mixed, incl. Helix_turn_helix, arabinose operon control protein, and Carbon-sulfur lyase activity: ABP52577.1, ABP52667.1, ABP53080.1, ABP53090.1, ABP53506.1, ABP53522.1, ABP54064.1, ABP54065.1, ABP54415.1, ABP54510.1, ABP54661.1, ABP54662.1, ABP54679.1, ABP55315.1, ABP55316.1, ABP55317.1
Mixed, incl. HTH domain AraC-type, conserved site, and Carbon-sulfur lyase activity: ABP52577.1, ABP52667.1, ABP53080.1, ABP53090.1, ABP53506.1, ABP53522.1, ABP54415.1, ABP54510.1, ABP54661.1, ABP54662.1, ABP54679.1
HTH domain AraC-type, conserved site: ABP52577.1, ABP52667.1, ABP53080.1, ABP53090.1, ABP53522.1
Mixed, incl. Glyoxalase/Bleomycin resistance protein/Dioxygenase superfamily, and ABC-2 family transporter protein: ABP54625.1, ABP54626.1, ABP54627.1, ABP54628.1, ABP54630.1, ABP54631.1
Mixed, incl. Dihydrofolate reductase activity, and START-like domain superfamily: ABP53556.1, ABP53559.1, ABP54169.1, ABP54191.1, ABP54481.1, ABP54498.1, ABP54499.1, ABP54500.1, ABP54501.1, ABP54502.1, ABP54503.1, ABP55124.1, ABP55125.1, ABP55126.1, ABP55127.1, ABP55576.1, ABP55758.1, ABP55990.1, ABP55991.1, ABP55992.1, ABP55997.1, ABP56159.1, ABP56666.1, ABP56667.1, arcA
Dihydrofolate reductase activity, and Coenzyme F420 binding: ABP53556.1, ABP53559.1, ABP54169.1, ABP54191.1, ABP55576.1, ABP55758.1, ABP55997.1, ABP56159.1, ABP56666.1, arcA
Dihydrofolate reductase activity: ABP53556.1, ABP54169.1, ABP55576.1, ABP56159.1, ABP56666.1
